Isopentenyl diphosphate biosynthesis via mevalonate pathway in Hanseniaspora uvarum

Class: Isoprenoid biosynthesis. Proteins placed by automatic annotation (unreviewed entries).

Sub-pathway: isopentenyl diphosphate from (R)-mevalonate
Step 1 of 3: mevalonate kinase (EC 2.7.1.36). Genes: AWRI3580_g3030 (A0A1E5RJE5)
  (R)-mevalonate + ATP = (R)-5-phosphomevalonate + ADP + H(+) [RHEA:17065]
Step 2 of 3: phosphomevalonate kinase (EC 2.7.4.2). Genes: AWRI3580_g3054 (A0A1E5RJU5)
  (R)-5-phosphomevalonate + ATP = (R)-5-diphosphomevalonate + ADP [RHEA:16341]
Step 3 of 3: diphosphomevalonate decarboxylase (EC 4.1.1.33). Genes: AWRI3580_g657 (A0A1E5RXG1)
  (R)-5-diphosphomevalonate + ATP = isopentenyl diphosphate + ADP + CO2 + phosphate [RHEA:23732]
